Osmoregulated periplasmic glucan (OPG) biosynthesis in Acetobacter pasteurianus NBRC 3278

Class: Glycan metabolism. Proteins placed by automatic annotation (unreviewed entries).

Other members. Genes: mdoD (NBRC3278_0060, A0A401WZF1), mdoH (NBRC3278_0061, A0A401WZG3)
